Cellular respiration > oxidative phosphorylation > alternative NAD(P)H dehydrogenase activities
Solanum lycopersicum, MapMan bin assignment (PLAZA 5.0)

Identifier: 2.4.2
Parent bin: Cellular respiration > oxidative phosphorylation
Child terms with annotated genes: Cellular respiration > oxidative phosphorylation > alternative NAD(P)H dehydrogenase activities > type-II NAD(P)H dehydrogenase activities (7); Cellular respiration > oxidative phosphorylation > alternative NAD(P)H dehydrogenase activities > alternative oxidase (AOx) (4); Cellular respiration > oxidative phosphorylation > alternative NAD(P)H dehydrogenase activities > mitochondrial uncoupling protein (PUMP) (2)

Cellular respiration > oxidative phosphorylation > alternative NAD(P)H dehydrogenase activities > type-II NAD(P)H dehydrogenase activities (7):
LOC101252838, LOC101256786, LOC101266519, LOC101263978, LOC101257386, LOC101258913, LOC101257306

Cellular respiration > oxidative phosphorylation > alternative NAD(P)H dehydrogenase activities > alternative oxidase (AOx) (4):
- Solyc08g075550.4
- LOC543892 (alternative oxidase 2)
- Solyc08g005550.4
- Solyc08g075540.5.1

Cellular respiration > oxidative phosphorylation > alternative NAD(P)H dehydrogenase activities > mitochondrial uncoupling protein (PUMP) (2):
Solyc09g031680.3, UCP
